# Purine metabolism - Dechloromonas aquae
KEGG pathway daj00230
Organism: Dechloromonas aquae (Prokaryotes > Bacteria > Betaproteobacteria > Dechloromonas)
The steps and any description are KEGG's general ones. This genome's genes are matched to them by orthology.
Only part of this genome's gene assignments is listed here.
Class: Metabolism > Nucleotide metabolism

[De novo purine biosynthesis, PRPP + glutamine => IMP (module M00048, complete in this genome)]
1) 5-Phospho-alpha-D-ribose 1-diphosphate + L-Glutamine => 5-Phosphoribosylamine. 5-Phosphoribosylamine + Diphosphate + L-Glutamate <=> L-Glutamine + 5-Phospho-alpha-D-ribose 1-diphosphate + H2O (R01072, EC 2.4.2.14). Catalysed by amidophosphoribosyltransferase: purF (VX159_04750).
2) 5-Phosphoribosylamine => 5'-Phosphoribosylglycinamide. ATP + 5-Phosphoribosylamine + Glycine <=> ADP + Orthophosphate + 5'-Phosphoribosylglycinamide (R04144, EC 6.3.4.13). Catalysed by phosphoribosylamine---glycine ligase: purD (VX159_02730).
3) 5'-Phosphoribosylglycinamide => 5'-Phosphoribosyl-N-formylglycinamide. 10-Formyltetrahydrofolate + 5'-Phosphoribosylglycinamide <=> Tetrahydrofolate + 5'-Phosphoribosyl-N-formylglycinamide (R04325, EC 2.1.2.2). Catalysed by phosphoribosylglycinamide formyltransferase 1: purN (VX159_11945).
4) 5'-Phosphoribosyl-N-formylglycinamide => 2-(Formamido)-N1-(5'-phosphoribosyl)acetamidine. ATP + 5'-Phosphoribosyl-N-formylglycinamide + L-Glutamine + H2O <=> ADP + Orthophosphate + 2-(Formamido)-N1-(5'-phosphoribosyl)acetamidine + L-Glutamate (R04463, EC 6.3.5.3). Catalysed by phosphoribosylformylglycinamidine synthase: purL (VX159_08495).
5) 2-(Formamido)-N1-(5'-phosphoribosyl)acetamidine => Aminoimidazole ribotide. ATP + 2-(Formamido)-N1-(5'-phosphoribosyl)acetamidine <=> ADP + Orthophosphate + Aminoimidazole ribotide (R04208, EC 6.3.3.1). Catalysed by phosphoribosylformylglycinamidine cyclo-ligase: purM (VX159_11990).
6) Aminoimidazole ribotide => 5-Carboxyamino-1-(5-phospho-D-ribosyl)imidazole. Reaction R07404.
7) 5-Carboxyamino-1-(5-phospho-D-ribosyl)imidazole <=> 1-(5-Phospho-D-ribosyl)-5-amino-4-imidazolecarboxylate (R07405, EC 5.4.99.18). Catalysed by 5-(carboxyamino)imidazole ribonucleotide mutase: purE (VX159_01180).
8) 1-(5-Phospho-D-ribosyl)-5-amino-4-imidazolecarboxylate <=> 1-(5'-Phosphoribosyl)-5-amino-4-(N-succinocarboxamide)-imidazole. Reaction R04591.
9) 1-(5'-Phosphoribosyl)-5-amino-4-(N-succinocarboxamide)-imidazole <=> 1-(5'-Phosphoribosyl)-5-amino-4-imidazolecarboxamide. 1-(5'-Phosphoribosyl)-5-amino-4-(N-succinocarboxamide)-imidazole <=> Fumarate + 1-(5'-Phosphoribosyl)-5-amino-4-imidazolecarboxamide (R04559, EC 4.3.2.2). Catalysed by adenylosuccinate lyase: purB (VX159_03795).
10) 1-(5'-Phosphoribosyl)-5-amino-4-imidazolecarboxamide => 1-(5'-Phosphoribosyl)-5-formamido-4-imidazolecarboxamide. 10-Formyltetrahydrofolate + 1-(5'-Phosphoribosyl)-5-amino-4-imidazolecarboxamide <=> Tetrahydrofolate + 1-(5'-Phosphoribosyl)-5-formamido-4-imidazolecarboxamide (R04560, EC 2.1.2.3). Catalysed by phosphoribosylaminoimidazolecarboxamide formyltransferase / IMP cyclohydrolase: purH (VX159_02735).
11) 1-(5'-Phosphoribosyl)-5-formamido-4-imidazolecarboxamide <=> IMP. IMP + H2O <=> 1-(5'-Phosphoribosyl)-5-formamido-4-imidazolecarboxamide (R01127, EC 3.5.4.10). Catalysed by phosphoribosylaminoimidazolecarboxamide formyltransferase / IMP cyclohydrolase: purH.

[Guanine ribonucleotide biosynthesis, IMP => GDP,GTP (module M00050, complete in this genome)]
1) IMP => Xanthosine 5'-phosphate. IMP + NAD+ + H2O <=> Xanthosine 5'-phosphate + NADH + H+ (R01130, EC 1.1.1.205). Catalysed by IMP dehydrogenase: guaB (VX159_07850).
2) Xanthosine 5'-phosphate => GMP. ATP + Xanthosine 5'-phosphate + Ammonia <=> AMP + Diphosphate + GMP (R01230, EC 6.3.5.2). Catalysed by GMP synthase (glutamine-hydrolysing): guaA (VX159_07855). Alternatively: ATP + Xanthosine 5'-phosphate + L-Glutamine + H2O <=> AMP + Diphosphate + GMP + L-Glutamate (R01231, EC 6.3.5.2). Catalysed by GMP synthase (glutamine-hydrolysing): guaA.
3) GMP <=> GDP. ATP + GMP <=> ADP + GDP (R00332, EC 2.7.4.8). Catalysed by guanylate kinase: gmk (VX159_01815).
4) GDP <=> GTP. ATP + GDP <=> ADP + GTP (R00330, EC 2.7.4.6). Catalysed by nucleoside-diphosphate kinase: ndk (VX159_04460).

[Adenine ribonucleotide biosynthesis, IMP => ADP,ATP (module M00049, complete in this genome)]
1) IMP => N6-(1,2-Dicarboxyethyl)-AMP. Reaction R01135.
2) N6-(1,2-Dicarboxyethyl)-AMP => AMP. N6-(1,2-Dicarboxyethyl)-AMP <=> Fumarate + AMP (R01083, EC 4.3.2.2). Catalysed by adenylosuccinate lyase: purB.
3) AMP <=> ADP. ATP + AMP <=> 2 ADP (R00127, EC 2.7.4.3). Catalysed by adenylate kinase: adk (VX159_12145).
4) ADP <=> ATP. ATP + NDP <=> ADP + Nucleoside triphosphate (R00331, EC 2.7.4.6). Catalysed by nucleoside-diphosphate kinase: ndk.

[Adenine ribonucleotide degradation, AMP => Urate (module M00958, partly present)]
1) AMP => IMP. Reaction R00181.
2) IMP => Inosine. IMP + H2O <=> Inosine + Orthophosphate (R01126, EC 3.1.3.5). Catalysed by 5'/3'-nucleotidase: surE (VX159_06150).
3) From the substrate of step 1: AMP => Adenosine. AMP + H2O <=> Adenosine + Orthophosphate (R00183, EC 3.1.3.5). Catalysed by 5'/3'-nucleotidase: surE.
4) Adenosine => Inosine. Adenosine + H2O <=> Inosine + Ammonia (R01560, EC 3.5.4.4). Catalysed by purine-nucleoside/S-methyl-5'-thioadenosine phosphorylase / adenosine deaminase: pgeF (VX159_11240).
5) Inosine <=> Hypoxanthine. Inosine + Orthophosphate <=> Hypoxanthine + alpha-D-Ribose 1-phosphate (R01863, EC 2.4.2.1). Catalysed by purine-nucleoside/S-methyl-5'-thioadenosine phosphorylase / adenosine deaminase: pgeF.
6) Hypoxanthine => Xanthine. Reaction R01768 or R01769.
7) Xanthine => Urate. Reaction R02103 or R02107.

[Guanine ribonucleotide degradation, GMP => Urate (module M00959, partly present)]
1) GMP => Guanosine. GMP + H2O <=> Guanosine + Orthophosphate (R01227, EC 3.1.3.5). Catalysed by 5'/3'-nucleotidase: surE.
2) Guanosine <=> Guanine. Guanosine + Orthophosphate <=> Guanine + alpha-D-Ribose 1-phosphate (R02147, EC 2.4.2.1). Catalysed by purine-nucleoside/S-methyl-5'-thioadenosine phosphorylase / adenosine deaminase: pgeF.
3) Guanine => Xanthine. Reaction R01676.
4) Xanthine => Urate. Reaction R02103 or R02107.

[Further reactions]
1-(5'-Phosphoribosyl)-5-amino-4-imidazolecarboxamide <=> 5-Amino-4-imidazolecarboxyamide. 1-(5'-Phosphoribosyl)-5-amino-4-imidazolecarboxamide + Diphosphate <=> 5-Amino-4-imidazolecarboxyamide + 5-Phospho-alpha-D-ribose 1-diphosphate (R04378, EC 2.4.2.7). Catalysed by adenine phosphoribosyltransferase: VX159_02760.
Hypoxanthine => IMP. IMP + Diphosphate <=> Hypoxanthine + 5-Phospho-alpha-D-ribose 1-diphosphate (R01132, EC 2.4.2.8). Catalysed by hypoxanthine phosphoribosyltransferase: VX159_02755.
dAMP <=> dADP. ATP + dAMP <=> ADP + dADP (R01547, EC 2.7.4.3). Catalysed by adenylate kinase: adk.
dADP <=> dATP. ATP + dADP <=> ADP + dATP (R01137, EC 2.7.4.6). Catalysed by nucleoside-diphosphate kinase: ndk.
dAMP <=> Deoxyadenosine. dAMP + H2O <=> Deoxyadenosine + Orthophosphate (R02088, EC 3.1.3.5). Catalysed by 5'/3'-nucleotidase: surE.
AMP <=> Adenine. AMP + Diphosphate <=> Adenine + 5-Phospho-alpha-D-ribose 1-diphosphate (R00190, EC 2.4.2.7). Catalysed by adenine phosphoribosyltransferase: VX159_02760.
Adenosine <=> Adenine. Adenosine + Orthophosphate <=> Adenine + alpha-D-Ribose 1-phosphate (R01561, EC 2.4.2.1). Catalysed by purine-nucleoside/S-methyl-5'-thioadenosine phosphorylase / adenosine deaminase: pgeF.
Xanthine => Xanthosine 5'-phosphate. Xanthosine 5'-phosphate + Diphosphate <=> Xanthine + 5-Phospho-alpha-D-ribose 1-diphosphate (R02142, EC 2.4.2.8). Catalysed by hypoxanthine phosphoribosyltransferase: VX159_02755.
Xanthosine 5'-phosphate => Xanthosine. Xanthosine 5'-phosphate + H2O <=> Xanthosine + Orthophosphate (R02719, EC 3.1.3.5). Catalysed by 5'/3'-nucleotidase: surE.
ATP => 3',5'-Cyclic AMP. ATP <=> 3',5'-Cyclic AMP + Diphosphate (R00089, EC 4.6.1.1). Catalysed by adenylate cyclase: VX159_10925.
3',5'-Cyclic AMP => AMP. 3',5'-Cyclic AMP + H2O <=> AMP (R00191, EC 3.1.4.53). Catalysed by 3',5'-cyclic-AMP phosphodiesterase: VX159_16175.
Guanine => GMP. GMP + Diphosphate <=> Guanine + 5-Phospho-alpha-D-ribose 1-diphosphate (R01229, EC 2.4.2.8). Catalysed by hypoxanthine phosphoribosyltransferase: VX159_02755.
dGDP <=> dGTP. ATP + dGDP <=> ADP + dGTP (R01857, EC 2.7.4.6). Catalysed by nucleoside-diphosphate kinase: ndk.
dGTP => dGMP. dGTP + H2O <=> dGMP + Diphosphate (R01855, EC 3.6.1.-). Catalysed by XTP/dITP diphosphohydrolase: rdgB (VX159_01775).
dGMP <=> Deoxyguanosine. dGMP + H2O <=> Deoxyguanosine + Orthophosphate (R01968, EC 3.1.3.5). Catalysed by 5'/3'-nucleotidase: surE.
dGMP <=> dGDP. ATP + dGMP <=> ADP + dGDP (R02090, EC 2.7.4.8). Catalysed by guanylate kinase: gmk.
N6-Succino-2-amino-2'-deoxyadenylate => dZMP. N6-Succino-2-amino-2'-deoxyadenylate <=> dZMP + Fumarate (R12851, EC 4.3.2.2). Catalysed by adenylosuccinate lyase: purB.
dZMP => dZDP. dZMP + ATP <=> dZDP + ADP (R12852, EC 2.7.4.8). Catalysed by guanylate kinase: gmk.
dZDP => dZTP. dZDP + ATP <=> dZTP + ADP (R12853, EC 2.7.4.6). Catalysed by nucleoside-diphosphate kinase: ndk.
dGTP => Deoxyguanosine. dGTP + H2O <=> Deoxyguanosine + Triphosphate (R01856, EC 3.1.5.1). Catalysed by dGTPase: dgt (VX159_07900).
Guanosine 3'-diphosphate 5'-triphosphate <=> Guanosine 3',5'-bis(diphosphate). Guanosine 3'-diphosphate 5'-triphosphate + H2O <=> Guanosine 3',5'-bis(diphosphate) + Orthophosphate (R03409, EC 3.6.1.11, 3.6.1.40). Catalysed by exopolyphosphatase / guanosine-5'-triphosphate,3'-diphosphate pyrophosphatase: ppx (VX159_05850).
GTP => 3',5'-Cyclic GMP. GTP <=> 3',5'-Cyclic GMP + Diphosphate (R00434, EC 4.6.1.1). Catalysed by adenylate cyclase: VX159_10925.
IDP <=> ITP. ATP + IDP <=> ADP + ITP (R00722, EC 2.7.4.6). Catalysed by nucleoside-diphosphate kinase: ndk.
ITP => IMP. ITP + H2O <=> IMP + Diphosphate (R00720, EC 3.6.1.66). Catalysed by XTP/dITP diphosphohydrolase: rdgB.
alpha-D-Ribose 1-phosphate <=> D-Ribose 5-phosphate (R01057, EC 5.4.2.2). Catalysed by phosphomannomutase / phosphoglucomutase: VX159_03740.
XTP => Xanthosine 5'-phosphate. XTP + H2O <=> Xanthosine 5'-phosphate + Diphosphate (R02720, EC 3.6.1.66). Catalysed by XTP/dITP diphosphohydrolase: rdgB.
dIDP <=> dITP. ATP + dIDP <=> ADP + dITP (R03530, EC 2.7.4.6). Catalysed by nucleoside-diphosphate kinase: ndk.
dITP => 2'-Deoxyinosine 5'-phosphate. dITP + H2O <=> 2'-Deoxyinosine 5'-phosphate + Diphosphate (R03531, EC 3.6.1.66). Catalysed by XTP/dITP diphosphohydrolase: rdgB.
3'-AMP => Adenosine. 3'-AMP + H2O <=> Adenosine + Orthophosphate (R01562, EC 3.1.3.6). Catalysed by 5'/3'-nucleotidase: surE.
Guanosine 3'-phosphate => Guanosine. Guanosine 3'-phosphate + H2O <=> Guanosine + Orthophosphate (R02148, EC 3.1.3.6). Catalysed by 5'/3'-nucleotidase: surE.
Sulfate => Adenylyl sulfate. ATP + Sulfate <=> Diphosphate + Adenylyl sulfate (R00529, EC 2.7.7.4). Catalysed by sulfate adenylyltransferase subunit 2: cysD (VX159_10710).
Adenylyl sulfate => 3'-Phosphoadenylyl sulfate. ATP + Adenylyl sulfate <=> ADP + 3'-Phosphoadenylyl sulfate (R00509, EC 2.7.1.25). Catalysed by adenylylsulfate kinase: cysC (VX159_05955).

[Modules complete in this genome]
De novo purine biosynthesis, PRPP + glutamine => IMP (M00048)
Adenine ribonucleotide biosynthesis, IMP => ADP,ATP (M00049)
Guanine ribonucleotide biosynthesis, IMP => GDP,GTP (M00050)
